D-ribose degradation in Allorhodopirellula heiligendammensis

Class: Carbohydrate metabolism. Proteins placed by automatic annotation (unreviewed entries).

Sub-pathway: D-ribose 5-phosphate from beta-D-ribopyranose
Step 1 of 2: D-ribose pyranase (EC 5.4.99.62). Genes: rbsD (Poly21_09280, A0A5C6C3U6)
  beta-D-ribopyranose = beta-D-ribofuranose [RHEA:25432]
Step 2 of 2: ribokinase (EC 2.7.1.15). Genes: rbsK_1 (Poly21_09310, A0A5C6C3V3), rbsK_2 (Poly21_16220, A0A5C6C9J9)
  D-ribose + ATP = D-ribose 5-phosphate + ADP + H(+) [RHEA:13697]
